Organism: Lactuca sativa
Source: MapMan bin assignment (PLAZA 5.0)

Genes assigned to this bin (1):
- Lsat_1_v5_gn_8_65481

MapMan bin: Protein translocation > chloroplast > thylakoid membrane Sec1 translocation system > component SecY1
Identifier: 23.1.5.2
Parent bin: Protein translocation > chloroplast > thylakoid membrane Sec1 translocation system
